OMERI07G11910 targets
Oryza meridionalis, PlantRegMap

Method: promoter scan with the factor's binding motif, no further support

Genes with the motif in their promoter (651):
OMERI05G17750, OMERI09G11680, OMERI02G11780, OMERI01G21860, OMERI05G16540, OMERI06G08460, OMERI12G08760, OMERI02G15790, OMERI02G30400, NCRNA_7224, OMERI09G12580, OMERI05G06220, OMERI02G11740, OMERI11G12310, OMERI09G07720, OMERI11G16890, OMERI08G18760, OMERI06G13370, OMERI10G14380, NCRNA_564, OMERI04G00020, OMERI08G18870, OMERI03G23030, OMERI04G18820, OMERI02G07540,
OMERI03G11720, OMERI09G15000, OMERI01G32920, OMERI08G04710, OMERI03G28950, OMERI03G22990, OMERI08G03910, OMERI10G11880, OMERI01G28000, OMERI03G01300, OMERI06G15920, OMERI03G09500, OMERI04G08340, OMERI03G23410, OMERI08G15280, OMERI03G14140, OMERI02G20180, OMERI02G20320, OMERI12G07990, OMERI01G02920, OMERI08G10170, OMERI04G07070, OMERI08G02110, OMERI03G16330, OMERI02G06740,
OMERI06G23100, OMERI05G18760, OMERI04G23550, OMERI03G11880, OMERI07G01430, OMERI07G16840, OMERI11G15790, OMERI12G03020, OMERI03G09700, NCRNA_857, OMERI02G23310, OMERI05G10900, OMERI10G14820, OMERI12G01510, OMERI02G15490, OMERI08G10370, OMERI06G24040, OMERI08G13670, OMERI07G18250, OMERI10G09670, OMERI11G12360, OMERI11G01060, OMERI05G14040, OMERI04G01200, OMERI07G01710,
OMERI01G22640, OMERI12G12530, OMERI01G32060, OMERI08G17530, OMERI01G14810, OMERI12G01900, OMERI01G11030, OMERI03G15560, OMERI01G19690, OMERI03G33440, OMERI02G30970, NCRNA_842, OMERI07G15880, OMERI08G06450, OMERI07G08630, OMERI07G09810, OMERI11G04170, OMERI06G23850, OMERI11G14210, OMERI03G00690, OMERI04G10290, OMERI05G01920, OMERI07G02640, OMERI02G05220, OMERI05G19260,
OMERI02G28270, OMERI06G02020, OMERI03G15580, OMERI03G16040, OMERI10G09490, OMERI02G11890, TRNA_99, OMERI04G21140, OMERI02G27840, OMERI01G42090, OMERI06G17420, OMERI03G26970, OMERI06G22070, OMERI11G00310, OMERI01G28660, NCRNA_961, OMERI12G03170, TRNA_152, OMERI01G02730, OMERI05G10200, OMERI08G09820, OMERI11G13360, OMERI10G05820, OMERI01G31080, OMERI04G22620,
OMERI12G02550, OMERI05G01650, OMERI09G04400, OMERI02G22800, OMERI02G27270, OMERI12G01750, OMERI06G13280, OMERI01G06000, OMERI09G06560, OMERI01G37190, OMERI03G18180, OMERI01G35630, OMERI11G19180, OMERI06G14370, OMERI06G14990, OMERI06G27330, OMERI07G19720, OMERI06G19340, OMERI09G07780, NCRNA_1274, OMERI01G09530, OMERI02G06380, OMERI05G20710, TRNA_15, OMERI03G22010,
OMERI10G00160, OMERI07G07670, OMERI02G36220, OMERI07G01980, OMERI09G10250, OMERI05G21830, OMERI07G15400, OMERI02G14830, OMERI04G07320, OMERI01G20430, OMERI10G04630, OMERI06G03890, OMERI09G13880, OMERI06G02550, OMERI09G05600, OMERI04G19570, OMERI10G09220, OMERI01G22780, OMERI01G17980, OMERI09G09530, OMERI01G37930, OMERI05G14120, OMERI06G24550, OMERI09G01520, OMERI02G07990,
OMERI11G17340, OMERI09G14360, OMERI12G03160, OMERI06G11710, OMERI05G12970, OMERI11G16080, OMERI06G23090, OMERI11G14020, OMERI07G19310, OMERI03G11230, OMERI01G20070, OMERI02G33090, OMERI04G15190, OMERI07G01740, OMERI04G00060, OMERI08G00720, OMERI12G04650, OMERI01G08140, OMERI06G24430, OMERI01G29760, OMERI09G00710, OMERI10G10740, OMERI09G10440, OMERI02G02890, OMERI02G06620,
OMERI05G14650, OMERI12G12660, OMERI03G17580, OMERI06G21590, OMERI11G07300, OMERI11G12860, OMERI03G21990, OMERI05G13450, OMERI05G03910, OMERI12G11510, TRNA_244, OMERI03G19050, OMERI09G14200, OMERI09G12300, OMERI08G13060, OMERI12G11430, OMERI10G13120, OMERI02G26630, OMERI05G01470, OMERI07G06520, OMERI02G18640, OMERI11G00700, OMERI03G11240, OMERI07G03240, OMERI01G24040,
OMERI02G11760, OMERI05G12520, OMERI03G18790, OMERI09G14380, OMERI10G10100, OMERI02G07860, OMERI01G35600, OMERI07G07170, OMERI11G11570, OMERI09G10340, OMERI11G16550, OMERI12G11540, OMERI02G12310, OMERI09G00340, OMERI02G34030, OMERI01G14010, OMERI03G13080, OMERI03G29220, OMERI03G18830, OMERI08G13920, OMERI06G02360, OMERI05G17420, OMERI03G37020, OMERI02G31800, OMERI03G08410,
OMERI01G22660, OMERI02G01810, OMERI02G13960, OMERI10G13260, OMERI06G07520, NCRNA_6781, OMERI02G06040, OMERI01G21400, OMERI03G19540, OMERI01G34940, OMERI02G31150, NCRNA_6704, OMERI03G34720, OMERI05G22200, OMERI02G06800, OMERI03G14940, MED10, NCRNA_7173, OMERI06G07110, OMERI02G27940, OMERI05G22840, OMERI02G25540, OMERI05G10340, OMERI09G12760, OMERI04G11650,
OMERI04G20150, OMERI05G07740, OMERI06G15150, OMERI03G23040, OMERI03G00180, OMERI07G07390, OMERI06G23470, OMERI01G01610, OMERI06G05080, OMERI04G20130, OMERI06G11060, OMERI04G21390, OMERI05G11800, OMERI02G23520, OMERI12G06890, OMERI05G03850, OMERI01G30960, OMERI05G04210, OMERI06G06970, OMERI01G13950, OMERI01G36620, OMERI04G02060, OMERI01G29640, OMERI03G26880, OMERI08G02450,
NCRNA_723, OMERI03G27100, OMERI02G19960, OMERI03G16570, OMERI11G05910, OMERI01G41210, OMERI09G11470, OMERI11G06790, OMERI07G18910, OMERI03G23190, OMERI03G35610, OMERI06G10890, OMERI01G03460, OMERI01G33670, OMERI03G35940, OMERI01G01420, OMERI06G18640, OMERI04G07200, OMERI07G02330, OMERI01G04270, OMERI07G14240, OMERI04G15450, OMERI10G04930, OMERI11G00120, OMERI06G01700,
OMERI11G12570, OMERI03G38170, OMERI01G30520, OMERI04G13490, OMERI06G04720, OMERI06G19240, OMERI04G01330, OMERI12G00860, OMERI07G21990, OMERI02G14660, OMERI05G12540, NCRNA_7233, OMERI01G18230, OMERI01G20310, OMERI05G20130, OMERI08G13390, OMERI06G21150, OMERI02G07160, OMERI03G23520, OMERI01G24990, OMERI01G11360, TRNA_78, OMERI12G11440, OMERI06G08450, OMERI03G14100,
OMERI07G01270, OMERI02G13870, OMERI06G05020, OMERI03G27070, OMERI01G27030, OMERI03G22090, NCRNA_314, OMERI02G06190, OMERI03G14560, OMERI02G12300, OMERI02G34400, OMERI01G31440, NCRNA_1380, OMERI01G20020, OMERI12G14090, OMERI08G18030, OMERI06G00060, OMERI01G02720, OMERI06G05720, OMERI07G08870, OMERI07G07460, OMERI03G16350, OMERI02G33410, OMERI04G26050, OMERI02G35340,
OMERI05G20770, NCRNA_6861, OMERI09G06480, OMERI12G12070, OMERI05G00160, OMERI03G07430, OMERI03G08600, OMERI07G18650, OMERI02G06470, OMERI07G07360, OMERI02G29300, OMERI06G10620, OMERI04G16140, OMERI07G17780, NCRNA_1286, OMERI10G09930, OMERI01G04120, OMERI02G22620, OMERI01G33460, OMERI01G24050, OMERI01G32790, OMERI01G31670, OMERI04G11560, OMERI05G07720, OMERI02G16890,
OMERI03G27340, OMERI02G32050, OMERI09G13520, OMERI10G05660, OMERI07G19590, OMERI03G35590, OMERI05G12120, OMERI03G14300, TRNA_393, OMERI08G02120, OMERI08G04830, OMERI02G10150, OMERI06G25710, OMERI06G27380, OMERI12G03950, OMERI11G11900, OMERI01G04780, OMERI02G12660, OMERI12G10250, OMERI04G12910, OMERI07G12510, OMERI01G41500, OMERI12G12100, OMERI03G28260, OMERI06G14910,
OMERI09G09580, OMERI06G09640, OMERI10G09790, OMERI04G22330, OMERI06G12000, OMERI01G01440, NCRNA_6815, OMERI06G06590, OMERI01G29040, OMERI05G07370, OMERI02G35400, OMERI03G05790, OMERI06G10750, OMERI09G07950, OMERI09G04180, NCRNA_1137, OMERI12G01780, OMERI07G14050, OMERI03G33850, OMERI04G23830, OMERI03G32950, OMERI12G02140, OMERI06G12810, NCRNA_121, OMERI01G26390,
OMERI03G12590, OMERI01G13360, OMERI03G16020, OMERI04G08510, OMERI07G13090, OMERI06G13850, OMERI03G13930, OMERI09G03750, OMERI06G00160, OMERI08G12030, OMERI02G24200, OMERI03G30620, OMERI01G14140, OMERI03G05280, OMERI01G20620, OMERI08G05510, OMERI03G22590, OMERI05G15050, OMERI11G03890, OMERI12G12160, OMERI05G08140, OMERI05G11510, OMERI12G13640, OMERI03G05700, OMERI07G21260,
OMERI03G14130, OMERI08G08940, TRNA_51, OMERI01G08930, OMERI02G16460, OMERI07G15990, NCRNA_389, OMERI04G22820, OMERI03G13630, OMERI05G13280, OMERI07G19160, OMERI04G00470, OMERI03G00100, OMERI04G20810, OMERI09G13830, OMERI02G15100, OMERI05G22040, OMERI06G19720, OMERI03G02110, OMERI04G13950, OMERI05G01200, OMERI06G13550, OMERI06G14970, OMERI08G18020, OMERI09G15130,
OMERI01G12920, OMERI02G08090, OMERI04G17370, OMERI03G11660, OMERI03G04100, OMERI06G08470, OMERI02G23170, NCRNA_1923, OMERI05G14620, OMERI11G16720, OMERI12G03120, OMERI01G01690, OMERI09G01740, OMERI08G05620, OMERI04G18890, OMERI08G13400, OMERI02G15480, OMERI05G15430, OMERI09G00040, OMERI12G14030, OMERI05G06450, OMERI02G26240, TRNA_446, OMERI09G07600, OMERI06G03480,
OMERI04G17590, NCRNA_684, OMERI07G05860, OMERI01G29570, OMERI08G05970, OMERI11G15810, OMERI02G17760, TRNA_201, OMERI10G04180, OMERI02G01660, OMERI02G14140, OMERI10G06190, OMERI02G07170, OMERI07G10340, OMERI09G01540, OMERI07G18100, NCRNA_7080, OMERI01G27780, OMERI11G07020, OMERI03G19170, OMERI10G06890, OMERI01G27570, OMERI06G23140, OMERI01G36890, OMERI08G00210,
OMERI12G09130, OMERI07G15440, OMERI03G28610, OMERI01G08340, OMERI12G03010, OMERI03G28080, OMERI05G23430, OMERI03G37700, OMERI01G17620, OMERI12G06260, OMERI05G21300, OMERI02G21630, OMERI02G27830, OMERI06G06720, OMERI02G24070, OMERI08G00160, OMERI08G06870, OMERI09G00280, NCRNA_289, OMERI07G02310, OMERI11G16590, OMERI09G04650, OMERI02G04980, OMERI08G10320, OMERI03G15690,
OMERI03G21120, OMERI02G01750, OMERI01G35710, OMERI12G13630, OMERI03G02070, OMERI03G23160, OMERI08G15470, NCRNA_1890, OMERI02G16240, OMERI04G00310, OMERI05G20460, OMERI07G22020, OMERI03G34160, OMERI07G07570, OMERI02G36160, OMERI02G11720, OMERI08G10890, OMERI06G04730, OMERI01G07070, TRNA_158, OMERI02G29760, OMERI02G34480, OMERI02G17890, OMERI01G16320, OMERI01G28490,
OMERI05G22900, OMERI01G25820, TRNA_262, OMERI03G18890, OMERI11G14680, OMERI01G16570, OMERI02G13630, OMERI12G01050, OMERI06G18270, OMERI03G31740, OMERI03G29280, OMERI11G04070, OMERI01G01430, OMERI07G22210, NCRNA_27, OMERI01G15160, OMERI05G14490, OMERI12G01100, OMERI10G13250, OMERI06G08550, OMERI01G15000, TRNA_525, OMERI06G00930, OMERI02G24250, OMERI06G01250,
OMERI03G12350, OMERI05G07640, NCRNA_22, OMERI01G01940, OMERI03G21750, OMERI10G08130, OMERI01G33050, OMERI02G29510, OMERI05G15010, OMERI02G14420, OMERI02G08890, OMERI11G14440, OMERI02G10360, OMERI02G28280, OMERI09G07790, NCRNA_353, OMERI12G10500, OMERI04G16060, OMERI07G11570, OMERI10G09090, OMERI03G13770, OMERI02G27770, OMERI10G13420, OMERI07G23500, OMERI01G19480,
OMERI01G24960
